Myo-inositol biosynthesis in Turnix velox

Class: Polyol metabolism. Proteins placed by automatic annotation (unreviewed entries).

Sub-pathway: myo-inositol from D-glucose 6-phosphate
Step 2 of 2: inositol-phosphate phosphatase (EC 3.1.3.25). Genes: Impa2 (TURVEL_R08099, A0A7L3L516)
  a myo-inositol phosphate + H2O = myo-inositol + phosphate [RHEA:24056]

Not placed at a step:
Other members. Genes: Impa1 (TURVEL_R01532, A0A7L3LKH0)
